Fatty acid biosynthesis (mitochondrial) in Chlamydomonas reinhardtii

Organism: Chlamydomonas reinhardtii. PlantSEED functional roles with their genes and reactions; genes were assigned by protein similarity to curated Arabidopsis enzymes.

Malonyl CoA-acyl carrier protein transacylase (EC 2.3.1.39)
  genes: Cre14.g621650.t1.1, Cre02.g088250.t1.2
  H+ + Malonyl-CoA + ACP <=> CoA + Malonyl-acyl-carrierprotein-

Class: Fatty acids

MetaCyc pathways covered: fatty acid biosynthesis (plant mitochondria)